Tetrahydrofolate biosynthesis in Brevibacterium picturae

Class: Cofactor biosynthesis. Proteins placed by automatic annotation (unreviewed entries).

Sub-pathway: 2-amino-4-hydroxy-6-hydroxymethyl-7,8-dihydropteridine diphosphate from 7,8-dihydroneopterin triphosphate
Step 4 of 4: 2-amino-4-hydroxy-6-hydroxymethyldihydropteridine diphosphokinase (EC 2.7.6.3); dihydroneopterin aldolase (EC 4.1.2.25). Genes: SAMN04489751_0732 (A0A1H1MQY6)
  6-hydroxymethyl-7,8-dihydropterin + ATP = (7,8-dihydropterin-6-yl)methyl diphosphate + AMP + H(+) [RHEA:11412]
  7,8-dihydroneopterin = 6-hydroxymethyl-7,8-dihydropterin + glycolaldehyde [RHEA:10540]

Sub-pathway: 7,8-dihydrofolate from 2-amino-4-hydroxy-6-hydroxymethyl-7,8-dihydropteridine diphosphate and 4-aminobenzoate
Step 1 of 2: dihydropteroate synthase (EC 2.5.1.15). Genes: SAMN04489751_0733 (A0A1H1MTE4)
  (7,8-dihydropterin-6-yl)methyl diphosphate + 4-aminobenzoate = 7,8-dihydropteroate + diphosphate [RHEA:19949]
